Polyamine metabolism > spermidine biosynthesis > spermidine synthase
Panicum hallii, MapMan bin assignment (PLAZA 5.0)

Identifier: 8.2.2
Parent bin: Polyamine metabolism > spermidine biosynthesis

Genes assigned to this bin (1):
- Pahal.2G104700
